# Carbohydrate metabolism > starch metabolism > biosynthesis > starch synthase activities > starch synthase (SS5)

Organism: Setaria italica
Source: MapMan bin assignment (PLAZA 5.0)

Genes assigned to this bin (2):
- Seita.4G007700
- Seita.1G359000

Identifier: 3.2.2.4.5
Parent bin: Carbohydrate metabolism > starch metabolism > biosynthesis > starch synthase activities
